Protein homeostasis > autophagy > phagophore expansion > ATG12-ATG5-ATG16 conjugation system > regulatory factor (ATG16)
Cenchrus purpureus, MapMan bin assignment (PLAZA 5.0)

Identifier: 19.3.3.3.3
Parent bin: Protein homeostasis > autophagy > phagophore expansion > ATG12-ATG5-ATG16 conjugation system

Genes assigned to this bin (3):
- GWHGAORA019614
- GWHGAORA050936
- GWHGAORA050954
